AMP biosynthesis via salvage pathway in Ureibacillus yapensis

Class: Purine metabolism. Proteins placed by automatic annotation (unreviewed entries).

Sub-pathway: AMP from ADP
Step 1 of 1: adenylate kinase (EC 2.7.4.3). Genes: adk (D1B33_11575, A0A396SLL3)
  AMP + ATP = 2 ADP [RHEA:12973]

Sub-pathway: AMP from adenine
Step 1 of 1: adenine phosphoribosyltransferase (EC 2.4.2.7). Genes: apt (D1B33_07205, A0A396SIU9)
  AMP + diphosphate = 5-phospho-alpha-D-ribose 1-diphosphate + adenine [RHEA:16609]
